Glycosylphosphatidylinositol-anchor biosynthesis in Strigamia maritima

Class: Glycolipid biosynthesis. Proteins placed by automatic annotation (unreviewed entries).

Other members. Genes: SMAR006879 (T1J040), SMAR007415 (T1J1J6), SMAR008661 (T1J4W4), SMAR008821 (T1J5C2), SMAR009435 (T1J704), SMAR009608 (T1J7G5), SMAR010250 (T1J959), SMAR012640 (T1JFM6), SMAR013808 (T1JIX7), SMAR014794 (T1JLR4), SMAR015203 (T1JMX3), SMAR015562 (T1JNY3), SMAR015586 (T1JP07)
